Glycerophospholipid metabolism in Chengkuizengella marina

Class: Membrane lipid metabolism. Proteins placed by automatic annotation (unreviewed entries).

Member: glycerol-3-phosphate dehydrogenase [NAD(P)(+)] (EC 1.1.1.94); glycerol-3-phosphate dehydrogenase (NAD(+)) (EC 1.1.1.8). Genes: gpsA (ERL59_16025, A0A6N9Q6I5)
  sn-glycerol 3-phosphate + NAD(+) = dihydroxyacetone phosphate + NADH + H(+) [RHEA:11092]
  sn-glycerol 3-phosphate + NADP(+) = dihydroxyacetone phosphate + NADPH + H(+) [RHEA:11096]
Member: heptaprenylglyceryl phosphate synthase (EC 2.5.1.n9). Genes: pcrB (ERL59_20310, A0A6N9Q9H4)
  sn-glycerol 1-phosphate + all-trans-heptaprenyl diphosphate = 3-heptaprenyl-sn-glycero-1-phosphate + diphosphate [RHEA:33495]
